Chromatin organisation > histone chaperone activities > CAF1 histone chaperone complex
Brassica napus, MapMan bin assignment (PLAZA 5.0)

Identifier: 12.2.1
Parent bin: Chromatin organisation > histone chaperone activities
Child terms with annotated genes: Chromatin organisation > histone chaperone activities > CAF1 histone chaperone complex > component CAF1a/FAS1 (2); Chromatin organisation > histone chaperone activities > CAF1 histone chaperone complex > component CAF1b/FAS2 (2); Chromatin organisation > histone chaperone activities > CAF1 histone chaperone complex > component CAF1c/MSI (18)

Chromatin organisation > histone chaperone activities > CAF1 histone chaperone complex > component CAF1a/FAS1 (2):
C06p39070, A07p32840

Chromatin organisation > histone chaperone activities > CAF1 histone chaperone complex > component CAF1b/FAS2 (2):
A06p31360, C03p61560

Chromatin organisation > histone chaperone activities > CAF1 histone chaperone complex > component CAF1c/MSI (18):
- C02p13490
- A09p12420
- A01p08400
- C01p09730
- C09p13120
- C03p14500
- A03p12350
- C08p42550
- C07p02560
- A09p59290
- A02p07850
- C07p06840
- C09p14700
- C09p50080
- A09p11130
- A07p01270
- A07p04300
- A10p15970
